Path2Models BMID000000140267: Biotin metabolism
Organism: Korarchaeum cryptofilum (strain OPF8)
3 reactions and 4 genes.
The model assigns no subsystems; reactions are grouped by the KEGG pathway of their KEGG reaction, so a group may be only a fragment of its pathway. Arrows are two-way because the pipeline did not curate directions.

- 2 H(+) + dethiobiotin(1-) + 2 S-adenosyl-L-methionine + 2 e(-) + a sulfur acceptor ⇌ biotin + 2 5'-deoxyadenosine + 2 L-methionine zwitterion in the intracellular. dethiobiotin:sulfur sulfurtransferase (EC 2.8.1.6), encoded by KCR_RS00085. KEGG R01078.
- H(+) + NADPH + 3-Ketoglutaryl-[acp] methyl ester ⇌ NADP(+) + 3-Hydroxyglutaryl-[acp] methyl ester in the intracellular. 3-hydroxyglutaryl-[acp]-methyl-ester:NADP+ oxidoreductase (EC 1.1.1.100), encoded by KCR_RS03255 or KCR_RS04255 or KCR_RS04575. KEGG R10116.
- H(+) + NADPH + 3-Ketopimeloyl-[acp] methyl ester ⇌ NADP(+) + 3-Hydroxypimeloyl-[acp] methyl ester in the intracellular. 3-hydroxypimeloyl-[acp]-methyl-ester:NADP+ oxidoreductase (EC 1.1.1.100), encoded by KCR_RS03255 or KCR_RS04255 or KCR_RS04575. KEGG R10120.

Genes: KCR_RS00085, KCR_RS03255, KCR_RS04255, KCR_RS04575